Focal adhesion - Antrostomus carolinensis (chuck-will's-widow)
KEGG pathway acar04510
Organism: Antrostomus carolinensis (chuck-will's-widow) (Eukaryotes > Animals > Birds > other Neoaves)
The steps and any description are KEGG's general ones. This genome's genes are matched to them by orthology.
Class: Cellular Processes > Cellular community - eukaryotes

Cell-matrix adhesions play essential roles in important biological processes including cell motility, cell proliferation, cell differentiation, regulation of gene expression and cell survival. At the cell-extracellular matrix contact points, specialized structures are formed and termed focal adhesions, where bundles of actin filaments are anchored to transmembrane receptors of the integrin family through a multi-molecular complex of junctional plaque proteins. Some of the constituents of focal adhesions participate in the structural link between membrane receptors and the actin cytoskeleton, while others are signalling molecules, including different protein kinases and phosphatases, their substrates, and various adapter proteins. Integrin signaling is dependent upon the non-receptor tyrosine kinase activities of the FAK and src proteins as well as the adaptor protein functions of FAK, src and Shc to initiate downstream signaling events. These signalling events culminate in reorganization of the actin cytoskeleton; a prerequisite for changes in cell shape and motility, and gene expression. Similar morphological alterations and modulation of gene expression are initiated by the binding of growth factors to their respective receptors, emphasizing the considerable crosstalk between adhesion- and growth factor-mediated signalling.

Interactions and regulation (reference wiring, genes placed by orthology)
Key: -> activation, -| inhibition, => induced expression, =| repressed expression, --- binding, -+- dissociation, ..> indirect effect, -/- lost interaction, ... state change.
VWF group (VWF, THBS1, COMP, THBS2, LAMB1, LAMA1, FN1, COL1A2, COL4A6, COL4A5, COL4A4, COL4A2, COL4A1, COL6A3, COL6A2, COL6A1, LAMA3, LAMA4, LAMB4, LAMC2, CHAD, RELN, SPP1, VTN, TNC, TNR, TNN, IBSP, 104522169 [THBS2S], 104529830 [COL4A], 104529565 [COL6A], 104520611 [COL9A], 104523902 [COL9A], 104530262 [LAMB3], 104529412 [LAMC3]) -> the complex of ITGB1 group (ITGB1, ITGB3, ITGB4, ITGB5, ITGB6, ITGB8) + ITGA1 group (ITGA1, ITGA4, ITGA6, ITGA8, ITGA11, 104520556 [ITGAV])
104525603 [FLNB] --- the complex of ITGB1 group + ITGA1 group
ZYX --- 104520697 [ACTN1_4]; 104523511 [ACTB_G1]/104520128 [ACTB_G1]
104520697 [ACTN1_4] --- the complex of ITGB1 group + ITGA1 group
EMP2 --- ITGB1 group
ITGB1 group --- CAV1/CAV2/104523061 [CAV3]; 104530578 [PRKCA]/104526692 [PRKCB]
ITGB1 group -> SRC; PTK2
CAV1/CAV2/104523061 [CAV3] -> FYN
FYN -> SHC3/SHC4 (phosphorylation)
SHC3/SHC4 -> GRB2
GRB2 -> SOS2
104530578 [PRKCA]/104526692 [PRKCB] -> PTK2 (phosphorylation)
PTK2 -> PIK3CA group (PIK3CA, PIK3CB, PIK3CD, PIK3R1, PIK3R3, 104526170 [PIK3R1_2_3]); GRB2
PTK2 phosphorylates SRC
PTK2 -> SHC3/SHC4; PXN (phosphorylation)
PTK2 ..> 104526948 [CAPN2]
PXN --- the complex of ITGB1 group + ITGA1 group; VCL; PARVB/PARVA/PARVG
PXN ..> 104523511 [ACTB_G1]/104520128 [ACTB_G1]
PARVB/PARVA/PARVG --- the complex of ITGB1 group + ITGA1 group; 104523511 [ACTB_G1]/104520128 [ACTB_G1]
VCL --- 104520697 [ACTN1_4]; 104522072 [TLN]/104527753 [TLN]; 104523511 [ACTB_G1]/104520128 [ACTB_G1]
104522072 [TLN]/104527753 [TLN] --- the complex of ITGB1 group + ITGA1 group
SRC phosphorylates ARHGAP35/ARHGAP5
ARHGAP35/ARHGAP5 -| RHOA
RHOA -> ROCK1/ROCK2; PIP5K1A/PIP5K1C/PIP5K1B
ROCK1/ROCK2 phosphorylates MYL2 group (MYL2, 104524456 [MYL9], 104519893 [MYL9], 104526199 [MYL10], 104524681 [MYL12])
ROCK1/ROCK2 -| PPP1CC group (PPP1CC, PPP1CB, 104523546 [PPP1R12A], 104518099 [PPP1R12B]) (phosphorylation)
MYL2 group -> 104523511 [ACTB_G1]/104520128 [ACTB_G1]
PPP1CC group -| MYL2 group (dephosphorylation)
PIP5K1A/PIP5K1C/PIP5K1B is linked to VCL and 104523511 [ACTB_G1]/104520128 [ACTB_G1] via 1-Phosphatidyl-D-myo-inositol 4,5-bisphosphate
104526948 [CAPN2] -| 104522072 [TLN]/104527753 [TLN]
PIK3CA group is linked to PDPK1, AKT1/104519416 [AKT]/104531302 [AKT] and VAV2/104528166 [VAV]/104520333 [VAV] via Phosphatidylinositol-3,4,5-trisphosphate
PDPK1 phosphorylates AKT1/104519416 [AKT]/104531302 [AKT]
AKT1/104519416 [AKT]/104531302 [AKT] -| 104531303 [GSK3B] (phosphorylation)
104531303 [GSK3B] -| CTNNB1 (phosphorylation)
CTNNB1 => CCND1/CCND2/104527277 [CCND3]
VAV2/104528166 [VAV]/104520333 [VAV] -> RAC2/104523859 [RAC1]/104519921 [RAC3]
RAC2/104523859 [RAC1]/104519921 [RAC3] -> PAK6 group (PAK6, 104526863 [PAK2], 104530586 [PAK3], 104531890 [PAK4])
RAC2/104523859 [RAC1]/104519921 [RAC3] ..> MAPK9/MAPK8/104530925 [JNK] (phosphorylation)
RAC2/104523859 [RAC1]/104519921 [RAC3] -> 104523511 [ACTB_G1]/104520128 [ACTB_G1] (indirect effect)
PAK6 group phosphorylates RAF1 and 104522175 [MAP2K1]
PAK6 group -| MYLK/104532937 [MYLK]/104521279 [MYLK] (phosphorylation)
MYLK/104532937 [MYLK]/104521279 [MYLK] -> MYL2 group (phosphorylation)
RAF1 phosphorylates 104522175 [MAP2K1]
104522175 [MAP2K1] phosphorylates MAPK1
MAPK1 phosphorylates BCL2
MAPK9/MAPK8/104530925 [JNK] phosphorylates JUN
JUN => CCND1/CCND2/104527277 [CCND3]
Phosphatidylinositol-3,4,5-trisphosphate -> PDPK1; AKT1/104519416 [AKT]/104531302 [AKT]
CDC42 -> PAK6 group
CDC42 -> 104523511 [ACTB_G1]/104520128 [ACTB_G1]; RAC2/104523859 [RAC1]/104519921 [RAC3] (indirect effect)
CRK/CRKL -> RAPGEF1; PXN
RAPGEF1 -> RAP1B/104527015 [RAP1A]
RAP1B/104527015 [RAP1A] -> MAPK9/MAPK8/104530925 [JNK]; BRAF
BRAF phosphorylates 104522175 [MAP2K1]
EGF group (EGF, PDGFA, PDGFB, VEGFA, PGF, VEGFD, VEGFC, PDGFC, IGF1, HGF) -> EGFR group (EGFR, PDGFRA, IGF1R, PDGFRB, FLT4, MET, 104526116 [KDR])
EGFR group -> SHC3/SHC4; PTK2; PIK3CA group
EMP1 --- EGFR group

Genes
COL1A2 (104518365): collagen alpha-2(I) chain [K06236]
COL4A6 (104529135): collagen alpha-6(IV) chain [K06237]
COL4A5 (104523123): collagen alpha-5(IV) chain [K06237]
104529830: LOW QUALITY PROTEIN: collagen alpha-3(IV) chain [K06237]
COL4A4 (104527345): collagen alpha-4(IV) chain [K06237]
COL4A2 (104525120): collagen alpha-2(IV) chain [K06237]
COL4A1 (104528531): collagen alpha-1(IV) chain [K06237]
COL6A3 (104532990): collagen alpha-3(VI) chain [K06238]
104529565: LOW QUALITY PROTEIN: collagen alpha-4(VI) chain [K06238]
COL6A2 (104525635): collagen alpha-2(VI) chain [K06238]
COL6A1 (104522102): collagen alpha-1(VI) chain [K06238]
104520611: collagen alpha-2(IX) chain [K08131]
104523902: LOW QUALITY PROTEIN: collagen alpha-1(IX) chain [K08131]
LAMA1 (104528828): laminin subunit alpha-1 [K05637]
LAMA3 (104522506): laminin subunit alpha-3 [K06240]
LAMA4 (104531071): laminin subunit alpha-4 [K06241]
LAMB1 (104530938): laminin subunit beta-1 [K05636]
104530262: LOW QUALITY PROTEIN: laminin subunit beta-3-like [K06244]
LAMB4 (104530623): laminin subunit beta-4 [K06245]
LAMC2 (104523095): LOW QUALITY PROTEIN: laminin subunit gamma-2 [K06246]
104529412: LOW QUALITY PROTEIN: laminin subunit gamma-3-like [K06247]
CHAD (104529774): chondroadherin [K06248]
RELN (104526316): reelin [K06249; EC 3.4.21.-]
THBS1 (104523798): thrombospondin-1 [K16857]
COMP (104529466): cartilage oligomeric matrix protein [K04659]
THBS2 (104525415): thrombospondin-2 [K04659]
104522169: LOW QUALITY PROTEIN: thrombospondin-4 [K04659]
FN1 (104531794): LOW QUALITY PROTEIN: fibronectin [K05717]
SPP1 (104529228): osteopontin [K06250]
VTN (104532802): vitronectin [K06251]
TNC (104525055): tenascin [K06252]
TNR (104525710): tenascin-R isoform X1 [K06252]
TNN (104520195): LOW QUALITY PROTEIN: tenascin-N [K06252]
VWF (104527382): von Willebrand factor [K03900]
IBSP (104527378): bone sialoprotein 2 [K06253]
ITGA1 (104530699): integrin alpha-1 [K06480]
ITGA4 (104521918): integrin alpha-4 [K06483]
ITGA6 (104527908): integrin alpha-6 isoform X1 [K06485]
ITGA8 (104522509): integrin alpha-8 [K06584]
ITGA11 (104526853): integrin alpha-11 [K06587]
104520556: LOW QUALITY PROTEIN: integrin alpha-V [K06487]
ITGB1 (104530251): integrin beta-1 [K05719]
ITGB3 (104525387): integrin beta-3 isoform X1 [K06493]
ITGB4 (104530101): integrin beta-4 [K06525]
ITGB5 (104527442): integrin beta-5 [K06588]
ITGB6 (104526054): integrin beta-6 isoform X1 [K06589]
ITGB8 (104531346): integrin beta-8 [K06591]
EMP2 (104522765): epithelial membrane protein 2 [K26256]
PDGFA (104521094): platelet-derived growth factor subunit A [K04359]
PDGFB (104521624): platelet-derived growth factor subunit B [K17386]
PDGFC (104519714): platelet-derived growth factor C [K05450]
EGF (104532081): pro-epidermal growth factor [K04357]
IGF1 (104527736): insulin-like growth factor I [K05459]
VEGFA (104523040): vascular endothelial growth factor A [K05448]
PGF (104529283): placenta growth factor [K16859]
VEGFD (104524868): vascular endothelial growth factor D [K05449]
VEGFC (104528663): vascular endothelial growth factor C [K05449]
HGF (104520451): hepatocyte growth factor [K05460]
PDGFRA (104526681): platelet-derived growth factor receptor alpha [K04363; EC 2.7.10.1]
PDGFRB (104523710): platelet-derived growth factor receptor beta [K05089; EC 2.7.10.1]
IGF1R (104528088): insulin-like growth factor 1 receptor [K05087; EC 2.7.10.1]
104526116: LOW QUALITY PROTEIN: vascular endothelial growth factor receptor 2 [K05098; EC 2.7.10.1]
EGFR (104524553): epidermal growth factor receptor isoform X1 [K04361; EC 2.7.10.1]
FLT4 (104524475): vascular endothelial growth factor receptor 3 isoform X1 [K05097; EC 2.7.10.1]
MET (104528108): hepatocyte growth factor receptor [K05099; EC 2.7.10.1]
EMP1 (104526847): epithelial membrane protein 1 [K26255]
SRC (104527841): proto-oncogene tyrosine-protein kinase Src [K05704; EC 2.7.10.2]
ARHGAP35 (104519859): rho GTPase-activating protein 35 [K05732]
ARHGAP5 (104517830): rho GTPase-activating protein 5 [K13709]
RHOA (104525482): transforming protein RhoA isoform X1 [K04513]
ROCK1 (104531721): LOW QUALITY PROTEIN: rho-associated protein kinase 1 [K04514; EC 2.7.11.39]
ROCK2 (104529708): rho-associated protein kinase 2 [K17388; EC 2.7.11.39]
MYL2 (104529285): myosin regulatory light chain 2, ventricular/cardiac muscle isoform [K10351]
104524456: myosin regulatory light polypeptide 9 isoform X1 [K12755]
104519893: myosin regulatory light polypeptide 9 isoform X2 [K12755]
104526199: myosin regulatory light chain 2B, cardiac muscle isoform [K12756]
104524681: myosin regulatory light chain 2, smooth muscle minor isoform isoform X1 [K12757]
PPP1CC (104529757): serine/threonine-protein phosphatase PP1-gamma catalytic subunit [K06269; EC 3.1.3.16]
PPP1CB (104526024): serine/threonine-protein phosphatase PP1-beta catalytic subunit [K06269; EC 3.1.3.16]
104523546: protein phosphatase 1 regulatory subunit 12A [K06270]
104518099: protein phosphatase 1 regulatory subunit 12B [K12329]
104532937: myosin light chain kinase 3 [K00907; EC 2.7.11.18]
MYLK (104524255): myosin light chain kinase, smooth muscle [K00907; EC 2.7.11.18]
104521279: myosin light chain kinase family member 4 [K00907; EC 2.7.11.18]
PIP5K1A (104522536): phosphatidylinositol 4-phosphate 5-kinase type-1 alpha [K00889; EC 2.7.1.68]
PIP5K1C (104525456): phosphatidylinositol 4-phosphate 5-kinase type-1 gamma [K00889; EC 2.7.1.68]
PIP5K1B (104521065): phosphatidylinositol 4-phosphate 5-kinase type-1 beta [K00889; EC 2.7.1.68]
104523511: actin, cytoplasmic 1 isoform X1 [K05692]
104520128: actin, cytoplasmic type 5 isoform X1 [K05692]
104526948: LOW QUALITY PROTEIN: calpain-2 catalytic subunit-like [K03853; EC 3.4.22.53]
104520697: alpha-actinin-1 [K05699]
104522072: talin-1 [K06271]
104527753: talin-2 [K06271]
104525603: filamin-B [K27392]
PXN (104520618): paxillin [K05760]
ZYX (104528239): zyxin [K06273]
VCL (104526477): vinculin [K05700]
PARVB (104525939): beta-parvin isoform X1 [K06275]
PARVA (104518805): alpha-parvin [K06275]
PARVG (104528692): gamma-parvin [K06275]
PDPK1 (104523875): 3-phosphoinositide-dependent protein kinase 1 [K06276; EC 2.7.11.1]
104519416: RAC-beta serine/threonine-protein kinase [K04456; EC 2.7.11.1]
104531302: RAC-gamma serine/threonine-protein kinase [K04456; EC 2.7.11.1]
AKT1 (104527791): RAC-alpha serine/threonine-protein kinase [K04456; EC 2.7.11.1]
104531303: glycogen synthase kinase-3 beta-like [K03083; EC 2.7.11.26]
CTNNB1 (104526994): catenin beta-1 [K02105]
104530578: protein kinase C alpha type [K02677; EC 2.7.11.13]
104526692: LOW QUALITY PROTEIN: protein kinase C beta type [K19662; EC 2.7.11.13]
PTK2 (104532969): focal adhesion kinase 1 [K05725; EC 2.7.10.2]
PIK3CA (104529416): LOW QUALITY PROTEIN: phosphatidylinositol 4,5-bisphosphate 3-kinase catalytic subunit alpha isoform [K00922; EC 2.7.1.153]
PIK3CB (104530649): phosphatidylinositol 4,5-bisphosphate 3-kinase catalytic subunit beta isoform [K00922; EC 2.7.1.153]
PIK3CD (104523728): phosphatidylinositol 4,5-bisphosphate 3-kinase catalytic subunit delta isoform [K00922; EC 2.7.1.153]
PIK3R1 (104523932): phosphatidylinositol 3-kinase regulatory subunit alpha isoform X1 [K02649]
104526170: phosphatidylinositol 3-kinase regulatory subunit beta [K02649]
PIK3R3 (104528001): phosphatidylinositol 3-kinase regulatory subunit gamma isoform X1 [K02649]
VAV2 (104524268): guanine nucleotide exchange factor VAV2 [K05730]
104528166: guanine nucleotide exchange factor VAV3 [K05730]
104520333: proto-oncogene vav-like [K05730]
104523859: ras-related C3 botulinum toxin substrate 1 [K04392]
RAC2 (104530956): ras-related C3 botulinum toxin substrate 2 [K07860]
104519921: ras-related C3 botulinum toxin substrate 3 isoform X1 [K07861]
104526863: serine/threonine-protein kinase PAK 2 [K04410; EC 2.7.11.1]
104530586: serine/threonine-protein kinase PAK 3 [K05733; EC 2.7.11.1]
104531890: serine/threonine-protein kinase PAK 4-like [K05734; EC 2.7.11.1]
PAK6 (104528160): serine/threonine-protein kinase PAK 6 isoform X1 [K05735; EC 2.7.11.1]
CDC42 (104522961): cell division control protein 42 homolog [K04393]
CRK (104521724): adapter molecule crk [K04438]
CRKL (104526875): crk-like protein [K04438]
RAPGEF1 (104532085): rap guanine nucleotide exchange factor 1 [K06277]
104527015: ras-related protein Rap-1A [K04353]
RAP1B (104527054): ras-related protein Rap-1b [K07836]
104530925: mitogen-activated protein kinase 10 [K04440; EC 2.7.11.24]
MAPK9 (104520979): mitogen-activated protein kinase 9 isoform X2 [K04440; EC 2.7.11.24]
MAPK8 (104527571): mitogen-activated protein kinase 8 isoform X1 [K04440; EC 2.7.11.24]
JUN (104520248): transcription factor AP-1 [K04448]
BRAF (104529892): serine/threonine-protein kinase B-raf [K04365; EC 2.7.11.1]
CAV1 (104526053): caveolin-1 [K06278]
CAV2 (104517697): caveolin-2 [K12958]
104523061: caveolin-3 [K12959]
FYN (104529146): tyrosine-protein kinase Fyn isoform X1 [K05703; EC 2.7.10.2]
SHC3 (104528759): SHC-transforming protein 3 [K17448]
SHC4 (104522621): SHC-transforming protein 4 isoform X1 [K17449]
GRB2 (104519946): growth factor receptor-bound protein 2 [K04364]
SOS2 (104524552): son of sevenless homolog 2 [K03099]
RAF1 (104527077): RAF proto-oncogene serine/threonine-protein kinase isoform X1 [K04366; EC 2.7.11.1]
104522175: dual specificity mitogen-activated protein kinase kinase 1 [K04368; EC 2.7.12.2]
MAPK1 (104519041): mitogen-activated protein kinase 1 [K04371; EC 2.7.11.24]
CCND1 (104527158): G1/S-specific cyclin-D1 [K04503]
CCND2 (104524507): G1/S-specific cyclin-D2 [K10151]
104527277: G1/S-specific cyclin-D3 [K10152]
104525006: inhibitor of apoptosis protein [K16060]
104525946: LOW QUALITY PROTEIN: E3 ubiquitin-protein ligase XIAP-like [K04725; EC 2.3.2.27]
BCL2 (104521957): apoptosis regulator Bcl-2 [K02161]

Compounds on the reference map, across all species
1-Phosphatidyl-D-myo-inositol 4,5-bisphosphate; Phosphatidylinositol-3,4,5-trisphosphate

Related pathways
MAPK signaling pathway; Cytokine-cytokine receptor interaction; Phosphatidylinositol signaling system; Cell cycle; Wnt signaling pathway; ECM-receptor interaction; Regulation of actin cytoskeleton
